L-phenylalanine degradation in Kordia antarctica

Class: Amino-acid degradation. Proteins placed by automatic annotation (unreviewed entries).

Other members. Genes: IMCC3317_01720 (A0A7L4ZDB7)
